Organism: Glutamicibacter mishrai. Proteins placed by automatic annotation (unreviewed entries).

Sub-pathway: L-histidine from 5-phospho-alpha-D-ribose 1-diphosphate
Step 1 of 9: ATP phosphoribosyltransferase (EC 2.4.2.17). Genes: hisG (D3791_01190, A0A6H0SIP3)
  1-(5-phospho-beta-D-ribosyl)-ATP + diphosphate = 5-phospho-alpha-D-ribose 1-diphosphate + ATP [RHEA:18473]
Step 2 of 9: phosphoribosyl-ATP diphosphatase (EC 3.6.1.31). Genes: hisE (D3791_01195, A0A6H0SEN8)
  1-(5-phospho-beta-D-ribosyl)-ATP + H2O = 1-(5-phospho-beta-D-ribosyl)-5'-AMP + diphosphate + H(+) [RHEA:22828]
Step 3 of 9: phosphoribosyl-AMP cyclohydrolase (EC 3.5.4.19); phosphoribosyl-ATP diphosphatase (EC 3.6.1.31). Genes: hisI (D3791_01165, A0A6H0SDX8)
  1-(5-phospho-beta-D-ribosyl)-5'-AMP + H2O = 1-(5-phospho-beta-D-ribosyl)-5-[(5-phospho-beta-D-ribosylamino)methylideneamino]imidazole-4-carboxamide [RHEA:20049]
  1-(5-phospho-beta-D-ribosyl)-ATP + H2O = 1-(5-phospho-beta-D-ribosyl)-5'-AMP + diphosphate + H(+) [RHEA:22828]
Step 4 of 9: 1-(5-phosphoribosyl)-5-[(5-phosphoribosylamino)methylideneamino]imidazole-4-carboxamide isomerase (EC 5.3.1.16). Genes: priA (D3791_13675, A0A6H0SKS7)
  1-(5-phospho-beta-D-ribosyl)-5-[(5-phospho-beta-D-ribosylamino)methylideneamino]imidazole-4-carboxamide = 5-[(5-phospho-1-deoxy-D-ribulos-1-ylimino)methylamino]-1-(5-phospho-beta-D-ribosyl)imidazole-4-carboxamide [RHEA:15469]
Step 5 of 9: imidazole glycerol-phosphate synthase (EC 4.3.2.10). Genes: hisF (D3791_01185, A0A6H0SFD6)
  5-[(5-phospho-1-deoxy-D-ribulos-1-ylimino)methylamino]-1-(5-phospho-beta-D-ribosyl)imidazole-4-carboxamide + L-glutamine = D-erythro-1-(imidazol-4-yl)glycerol 3-phosphate + 5-amino-1-(5-phospho-beta-D-ribosyl)imidazole-4-carboxamide + L-glutamate + H(+) [RHEA:24793]
Step 5 of 9: imidazole glycerol-phosphate synthase (EC 4.3.2.10); glutaminase (EC 3.5.1.2). Genes: hisH (D3791_13670, A0A6H0SK36)
  5-[(5-phospho-1-deoxy-D-ribulos-1-ylimino)methylamino]-1-(5-phospho-beta-D-ribosyl)imidazole-4-carboxamide + L-glutamine = D-erythro-1-(imidazol-4-yl)glycerol 3-phosphate + 5-amino-1-(5-phospho-beta-D-ribosyl)imidazole-4-carboxamide + L-glutamate + H(+) [RHEA:24793]
  L-glutamine + H2O = L-glutamate + NH4(+) [RHEA:15889]
Step 6 of 9: imidazoleglycerol-phosphate dehydratase (EC 4.2.1.19). Genes: hisB (D3791_13665, A0A6H0SN95)
  D-erythro-1-(imidazol-4-yl)glycerol 3-phosphate = 3-(imidazol-4-yl)-2-oxopropyl phosphate + H2O [RHEA:11040]
Step 7 of 9: histidinol-phosphate transaminase (EC 2.6.1.9). Genes: hisC (D3791_13660, A0A6H0SLM4)
  L-histidinol phosphate + 2-oxoglutarate = 3-(imidazol-4-yl)-2-oxopropyl phosphate + L-glutamate [RHEA:23744]
Step 9 of 9: histidinol dehydrogenase (EC 1.1.1.23). Genes: hisD (D3791_01645, A0A6H0SIX3)
  L-histidinol + 2 NAD(+) + H2O = L-histidine + 2 NADH + 3 H(+) [RHEA:20641]

Pathway: L-histidine biosynthesis (amino-acid biosynthesis) in Glutamicibacter mishrai.
